# RNA processing > RNA surveillance > mRNA deadenylation-dependent decay > mRNA deadenylation > CCR4-NOT complex > deadenylase component CCR4

Organism: Punica granatum
Source: MapMan bin assignment (PLAZA 5.0)

Genes assigned to this bin (2):
- PGR142G2191
- PGR004G2480

Identifier: 16.4.2.1.2.1
Parent bin: RNA processing > RNA surveillance > mRNA deadenylation-dependent decay > mRNA deadenylation > CCR4-NOT complex
